Organism: Methyloradius palustris. Proteins placed by automatic annotation (unreviewed entries).

Sub-pathway: CoA from (R)-pantothenate
Step 1 of 5: pantothenate kinase (EC 2.7.1.33). Genes: coaX (ZMTM_19530, A0A8D5JX20)
  (R)-pantothenate + ATP = (R)-4'-phosphopantothenate + ADP + H(+) [RHEA:16373]
Step 3 of 5: phosphopantothenoylcysteine decarboxylase (EC 4.1.1.36); phosphopantothenate--cysteine ligase (CTP) (EC 6.3.2.5). Genes: coaBC (ZMTM_03110, A0A8D5G6H0)
  N-[(R)-4-phosphopantothenoyl]-L-cysteine + H(+) = (R)-4'-phosphopantetheine + CO2 [RHEA:16793]
  (R)-4'-phosphopantothenate + L-cysteine + CTP = N-[(R)-4-phosphopantothenoyl]-L-cysteine + CMP + diphosphate + H(+) [RHEA:19397]
Step 4 of 5: pantetheine-phosphate adenylyltransferase (EC 2.7.7.3). Genes: coaD (ZMTM_08170, A0A8D5GBP7)
  (R)-4'-phosphopantetheine + ATP + H(+) = 3'-dephospho-CoA + diphosphate [RHEA:19801]
Step 5 of 5: dephospho-CoA kinase (EC 2.7.1.24). Genes: coaE (ZMTM_20940, A0A8D5G1U6)
  3'-dephospho-CoA + ATP = ADP + CoA + H(+) [RHEA:18245]

Pathway: coenzyme A biosynthesis (cofactor biosynthesis) in Methyloradius palustris.
